(R)-pantothenate biosynthesis in secondary endosymbiont of Heteropsylla cubana

Class: Cofactor biosynthesis. Proteins placed by automatic annotation (unreviewed entries).

Sub-pathway: (R)-pantoate from 3-methyl-2-oxobutanoate
Step 1 of 2: 3-methyl-2-oxobutanoate hydroxymethyltransferase (EC 2.1.2.11). Genes: panB (A35E_00318, J3YT69)
  (6R)-5,10-methylene-5,6,7,8-tetrahydrofolate + 3-methyl-2-oxobutanoate + H2O = 2-dehydropantoate + (6S)-5,6,7,8-tetrahydrofolate [RHEA:11824]
Step 2 of 2: 2-dehydropantoate 2-reductase (EC 1.1.1.169). Genes: A35E_00103 (J3Z545)
  (R)-pantoate + NADP(+) = 2-dehydropantoate + NADPH + H(+) [RHEA:16233]

Sub-pathway: (R)-pantothenate from (R)-pantoate and beta-alanine
Step 1 of 1: pantoate--beta-alanine ligase (AMP-forming) (EC 6.3.2.1). Genes: panC (A35E_00317, J3TGM5)
  (R)-pantoate + beta-alanine + ATP = (R)-pantothenate + AMP + diphosphate + H(+) [RHEA:10912]
